L-arginine degradation via ADI pathway in Saccharothrix australiensis

Class: Amino-acid degradation. Proteins placed by automatic annotation (unreviewed entries).

Sub-pathway: carbamoyl phosphate from L-arginine
Step 1 of 2: arginine deiminase (EC 3.5.3.6). Genes: arcA (C8E97_0438, A0A495VTB9)
  L-arginine + H2O = L-citrulline + NH4(+) [RHEA:19597]
